Organism: Mesorhizobium prunaredense. Proteins placed by automatic annotation (unreviewed entries).

Sub-pathway: UMP from uracil
Step 1 of 1: uracil phosphoribosyltransferase (EC 2.4.2.9). Genes: upp (BQ8794_280032, A0A1R3VAK6)
  UMP + diphosphate = 5-phospho-alpha-D-ribose 1-diphosphate + uracil [RHEA:13017]

Pathway: UMP biosynthesis via salvage pathway (pyrimidine metabolism) in Mesorhizobium prunaredense.
